Pathway: Oxidative phosphorylation - Desulfonema limicola
KEGG pathway dli00190
Organism: Desulfonema limicola (Prokaryotes > Bacteria > Thermodesulfobacteriota > Desulfonema)
Derived from the reference map by orthology, which does not show that the pathway is active here.
Class: Metabolism > Energy metabolism

## Reactions
- Succinate + Quinone => Fumarate + Hydroquinone. Quinone + Succinate <=> Hydroquinone + Fumarate (R02164, EC 1.3.5.1). Catalysed by succinate dehydrogenase flavoprotein subunit: sdhA (dnl_24380); succinate dehydrogenase iron-sulfur subunit: sdhB (dnl_24390); succinate dehydrogenase cytochrome b subunit: sdhC (dnl_24370).
- Ubiquinone + NADH + H+ => Ubiquinol + NAD+. Ubiquinone + NADH + H+ + 4 H+ <=> Ubiquinol + NAD+ + 4 H+ (R11945, EC 7.1.1.2). Catalysed by NADH-quinone oxidoreductase subunit A: nuoA (dnl_25260); NADH-quinone oxidoreductase subunit E: nuoE2 (dnl_25210); NADH-quinone oxidoreductase subunit F: dnl_25200; NADH-quinone oxidoreductase subunit H: nuoH (dnl_25100); NADH-quinone oxidoreductase subunit I: nuoI (dnl_25090); NADH-quinone oxidoreductase subunit J: dnl_25070; NADH-quinone oxidoreductase subunit K: nuoK (dnl_25030); NADH-quinone oxidoreductase subunit L: dnl_25020; NADH-quinone oxidoreductase subunit M: nuoM (dnl_24990); NADH-quinone oxidoreductase subunit N: nuoN (dnl_24980); NADH-quinone oxidoreductase subunit B/C/D: nuoBCD (dnl_25250).

## Other genes on the map
- cydA (dnl_13950): Cytochrome bd ubiquinol oxidase, subunit alpha [K00425; EC 7.1.1.7]
- cydB (dnl_13940): Cytochrome bd ubiquinol oxidase, subunit beta [K00426; EC 7.1.1.7]
- dnl_13300: Double cache domain-containing protein [K08738]
- dnl_21980: Double Cache 2 domain-containing protein [K08738]
- dnl_23420: Single Cache domain-containing protein [K08738]
- atpA (dnl_08090): ATP synthase, subunit alpha (ATP synthase F1 sector subunit alpha) [K02111; EC 7.1.2.2, 7.2.2.1]
- atpD (dnl_08110): ATP synthase, subunit beta (ATP synthase F1 sector subunit beta) [K02112; EC 7.1.2.2, 7.2.2.1]
- atpG (dnl_08100): ATP synthase, subunit gamma (ATP synthase F1 sector subunit gamma) [K02115]
- atpH (dnl_08080): ATP synthase, subunit delta (ATP synthase F1 sector subunit delta) [K02113]
- atpC (dnl_08120): ATP synthase, subunit epsilon (ATP synthase F1 sector subunit epsilon) [K02114]
- atpB1 (dnl_00790): ATP synthase, subunit alpha (ATP synthase F0 sector subunit a) [K02108]
- atpB2 (dnl_03870): ATP synthase, subunit alpha (ATP synthase F0 sector subunit a) [K02108]
- atpF1 (dnl_03830): ATP synthase, subunit beta (ATP synthase F0 sector subunit b) [K02109]
- atpF2 (dnl_03840): ATP synthase, subunit beta (ATP synthase F0 sector subunit b) [K02109]
- atpF3 (dnl_08060): ATP synthase, subunit beta (ATP synthase F0 sector subunit b) [K02109]
- atpF4 (dnl_08070): ATP synthase, subunit beta (ATP synthase F0 sector subunit b) [K02109]
- atpE1 (dnl_00800): ATP synthase, subunit gamma (ATP synthase F0 sector subunit c) [K02110]
- atpE2 (dnl_03850): ATP synthase, subunit gamma (ATP synthase F0 sector subunit c) [K02110]
- atpE3 (dnl_03860): ATP synthase, subunit gamma (ATP synthase F0 sector subunit c) [K02110]

## Modules complete in this genome
- F-type ATPase, prokaryotes and chloroplasts (M00157)
